1,6-anhydro-N-acetylmuramate degradation in Salipiger thiooxidans

Class: Amino-sugar metabolism. Proteins placed by automatic annotation (unreviewed entries).

Member: anhydro-N-acetylmuramic acid kinase (EC 2.7.1.170). Genes: anmK (SAMN04488105_11080, A0A1G7H658)
  1,6-anhydro-N-acetyl-beta-muramate + ATP + H2O = N-acetyl-D-muramate 6-phosphate + ADP + H(+) [RHEA:24952]
